Organism: Pyrenophora teres f. teres 0-1. Proteins placed by automatic annotation (unreviewed entries).

Sub-pathway: phosphatidylglycerol from CDP-diacylglycerol
Step 1 of 2: CDP-diacylglycerol--glycerol-3-phosphate 1-phosphatidyltransferase (EC 2.7.8.5). Genes: PTT_18811 (E3S7K5)
  a CDP-1,2-diacyl-sn-glycerol + sn-glycerol 3-phosphate = a 1,2-diacyl-sn-glycero-3-phospho-(1'-sn-glycero-3'-phosphate) + CMP + H(+) [RHEA:12593]

Pathway: phosphatidylglycerol biosynthesis (phospholipid metabolism) in Pyrenophora teres f. teres 0-1.
